Nucleotide Salvage Pathway in Pseudorhizobium pelagicum R1 200B4
Subsystem of EMBL GEMs Pseudorhizobium pelagicum R1 200B4, a genome-scale metabolic model of Pseudorhizobium pelagicum R1 200B4. It holds 96 reactions and 64 genes.
The model file names no subsystems; reactions are grouped by the subsystem or pathway that their identifiers have in BiGG, VMH, KEGG or MetaCyc, so a group may be only a fragment of its pathway.

- 2',3'-Cyclic UMP + H2O -> 3'-UMP + H+ in the periplasm. 2',3'-cyclic-nucleotide phosphodiesterase (UMP) (periplasm) (EC 3.1.4.16), encoded by WP_037168161.1.
- 3'-UMP + H2O -> Phosphate + Uridine in the periplasm. 3'-nucleotidase (UMP) (periplasm) (EC 3.1.3.6), encoded by WP_037168161.1.
- 2',3'-Cyclic CMP + H2O -> 3'-cmp + H+ in the periplasm. 2',3'-cyclic-nucleotide phosphodiesterase (CMP) (periplasm) (EC 3.1.4.16), encoded by WP_037168161.1.
- 3'-cmp + H2O -> Cytidine + Phosphate in the periplasm. 3'-nucleotidase (CMP) (periplasm) (EC 3.1.3.6), encoded by WP_037168161.1.
- 2',3'-Cyclic AMP + H2O -> 3'-AMP + H+ in the periplasm. 2',3'-cyclic-nucleotide phosphodiesterase (AMP) (periplasm) (EC 3.1.4.16), encoded by WP_037168161.1.
- 3'-AMP + H2O -> Adenosine + Phosphate in the periplasm. 3'-nucleotidase (AMP) (periplasm) (EC 3.1.3.6), encoded by WP_037168161.1.
- 2',3'-Cyclic GMP + H2O -> 3'-GMP + H+ in the periplasm. 2',3'-cyclic-nucleotide phosphodiesterase (GMP) (periplasm) (EC 3.1.4.16), encoded by WP_037168161.1.
- 3'-GMP + H2O -> Guanosine + Phosphate in the periplasm. 3'-nucleotidase (GMP) (periplasm) (EC 3.1.3.6), encoded by WP_037168161.1.
- AMP + ATP <-> 2 ADP in the cytosol. Adenylate kinase (EC 2.7.4.3), encoded by WP_029620144.1.
- AMP + GTP <-> ADP + GDP in the cytosol. Adentylate kinase (GTP) (EC 2.7.4.4), encoded by WP_029620144.1.
- ATP -> CAMP + Diphosphate in the cytosol. Adenylate cyclase (EC 4.6.1.1), no gene assigned.
- CAMP + H2O -> AMP + H+ in the cytosol. 3',5'-cyclic-nucleotide phosphodiesterase (EC 3.1.4.53), encoded by WP_037162084.1 or WP_037166436.1 or WP_037166540.1.
- AMP + H2O -> Adenine + Alpha-D-Ribose 5-phosphate in the cytosol. AMP nucleosidase (EC 3.2.2.4), encoded by WP_029619295.1.
- Adenine + H+ + H2O -> Hypoxanthine + Ammonium in the cytosol. Adenine deaminase (EC 3.5.4.2), encoded by WP_037161922.1 or WP_037162411.1.
- H2O + Hypoxanthine + NAD+ -> H+ + NADH + Xanthine in the cytosol. Hypoxanthine dehydrogenase (EC 1.17.1.4), encoded by WP_037166059.1 or WP_037166061.1 or (WP_037161828.1 and WP_037161831.1).
- Phosphate + Xanthosine <-> Alpha-D-Ribose 1-phosphate + Xanthine in the cytosol. Purine-nucleoside phosphorylase (Xanthosine) (EC 2.4.2.1), encoded by WP_037168663.1.
- Adenosine + Phosphate <-> Adenine + Alpha-D-Ribose 1-phosphate in the cytosol. Purine-nucleoside phosphorylase (Adenosine) (EC 2.4.2.1), encoded by WP_037168663.1.
- Adenine + 5-Phospho-alpha-D-ribose 1-diphosphate -> AMP + Diphosphate in the cytosol. Adenine phosphoribosyltransferase (EC 2.4.2.8), encoded by WP_029617383.1 or WP_037162055.1.
- Deoxyadenosine + Phosphate <-> 2-Deoxy-D-ribose 1-phosphate + Adenine in the cytosol. Purine-nucleoside phosphorylase (Deoxyadenosine) (EC 2.4.2.1), encoded by WP_037168663.1.
- Deoxyuridine + Phosphate <-> 2-Deoxy-D-ribose 1-phosphate + Uracil in the cytosol. Deoxyuridine phosphorylase (EC 2.4.2.4), encoded by WP_037168663.1 or WP_037168667.1.
- Deoxyguanosine + Phosphate <-> 2-Deoxy-D-ribose 1-phosphate + Guanine in the cytosol. Purine-nucleoside phosphorylase (Deoxyguanosine) (EC 2.4.2.4), encoded by WP_037168663.1.
- Deoxyinosine + Phosphate <-> 2-Deoxy-D-ribose 1-phosphate + Hypoxanthine in the cytosol. Purine-nucleoside phosphorylase (Deoxyinosine) (EC 2.4.2.4), encoded by WP_037168663.1.
- Phosphate + Thymidine <-> 2-Deoxy-D-ribose 1-phosphate + Thymine in the cytosol. Thymidine phosphorylase (EC 2.4.2.4), encoded by WP_037168667.1.
- Hypoxanthine + 5-Phospho-alpha-D-ribose 1-diphosphate -> IMP + Diphosphate in the cytosol. Hypoxanthine phosphoribosyltransferase (Hypoxanthine) (EC 2.4.2.8), encoded by WP_029617383.1 or WP_037168178.1.
- Inosine + Phosphate <-> Hypoxanthine + Alpha-D-Ribose 1-phosphate in the cytosol. Purine-nucleoside phosphorylase (Inosine) (EC 2.4.2.15), encoded by WP_037168663.1.
- Guanosine + Phosphate <-> Guanine + Alpha-D-Ribose 1-phosphate in the cytosol. Purine-nucleoside phosphorylase (Guanosine) (EC 2.4.2.15), encoded by WP_037168663.1.
- Guanine + H+ + H2O -> Ammonium + Xanthine in the cytosol. Guanine deaminase (EC 3.5.4.3), encoded by WP_037161812.1.
- H2O + NAD+ + Xanthine -> H+ + NADH + Urate in the cytosol. Xanthine dehydrogenase (EC 1.17.1.4), encoded by WP_037166059.1 or WP_037166061.1 or (WP_037161828.1 and WP_037161831.1).
- 5-Phospho-alpha-D-ribose 1-diphosphate + Xanthine -> Diphosphate + Xanthosine 5'-phosphate in the cytosol. Xanthine phosphoribosyltransferase (EC 2.4.2.8), encoded by WP_029617383.1 or WP_037168178.1.
- H2O + Xanthosine 5'-phosphate -> Phosphate + Xanthosine in the cytosol. 5'-nucleotidase (XMP) (EC 3.1.3.5), encoded by WP_037168161.1.
- H2O + Xanthosine -> D-Ribose + Xanthine in the cytosol. Xanthosine hydrolase (EC 3.2.2.1), encoded by WP_037162413.1 or WP_037168223.1.
- Guanine + 5-Phospho-alpha-D-ribose 1-diphosphate -> GMP + Diphosphate in the cytosol. Guanine phosphoribosyltransferase (EC 2.4.2.8), encoded by WP_029617383.1 or WP_037168178.1.
- ATP + GMP <-> ADP + GDP in the cytosol. Guanylate kinase (GMP:ATP) (EC 2.7.4.8), encoded by WP_037167428.1.
- GMP + H2O -> Guanosine + Phosphate in the cytosol. 5'-nucleotidase (GMP) (EC 3.1.3.5), encoded by WP_037168161.1.
- 5-Phospho-alpha-D-ribose 1-diphosphate + Uracil -> Diphosphate + UMP in the cytosol. Uracil phosphoribosyltransferase (EC 2.4.2.9), encoded by WP_037168669.1.
- H2O + UMP -> Phosphate + Uridine in the cytosol. 5'-nucleotidase (UMP) (EC 3.1.3.5), encoded by WP_037161266.1 or WP_037168161.1.
- ATP + UMP <-> ADP + UDP in the cytosol. UMP kinase (EC 2.7.4.4), encoded by WP_029620803.1 or WP_037167847.1.
- 2 ATP + H+ -> P1,P4-Bis(5'-adenosyl) tetraphosphate + Diphosphate in the cytosol. Ap4A synthetase (EC 2.7.7), encoded by WP_037165777.1.
- P1,P4-Bis(5'-adenosyl) tetraphosphate + H2O -> 2 ADP + 2 H+ in the cytosol. Ap4A hydrolase (EC 3.6.1.41), no gene assigned.
- ATP + H+ + H2O -> ITP + Ammonium in the cytosol. ATP amine hydrolysis (spontaneous) (EC 3.5.4.18), spontaneous (no gene).
- AMP + ITP <-> ADP + IDP in the cytosol. Adentylate kinase (ITP), encoded by WP_029620144.1.
- H2O + ITP -> H+ + IMP + Diphosphate in the cytosol. Nucleoside triphosphate pyrophosphorylase (itp) (EC 3.6.1.8), encoded by WP_037168254.1.
- Cytosine + H+ + H2O -> Ammonium + Uracil in the cytosol. Cytosine deaminase (EC 3.5.4.1), encoded by WP_037166526.1.
- ATP + CMP <-> ADP + CDP in the cytosol. Cytidylate kinase (CMP) (EC 2.7.4.25), encoded by WP_037167847.1.
- ATP + CDP <-> ADP + CTP in the cytosol. Nucleoside-diphosphate kinase (ATP:CDP) (EC 2.7.4.6), encoded by WP_029618475.1 or WP_029620144.1.
- CTP + H2O -> CMP + H+ + Diphosphate in the cytosol. Nucleoside triphosphate pyrophosphorylase (ctp) (EC 3.6.1.8), encoded by WP_029617357.1 or WP_029620760.1 or WP_081858497.1.
- CTP + Flavodoxin (reduced) - obsolete -> DCTP + H2O + Flavodoxin (oxidized) - obsolete in the cytosol. Ribonucleoside-triphosphate reductase (CTP) (flavodoxin), no gene assigned.
- ATP + DCDP <-> ADP + DCTP in the cytosol. Nucleoside-diphosphate kinase (ATP:dCDP) (EC 2.7.4.6), encoded by WP_029618475.1 or WP_029620144.1.
- DCTP + H2O -> DCMP + H+ + Diphosphate in the cytosol. Nucleoside triphosphate pyrophosphorylase (dctp) (EC 3.6.1.65), encoded by WP_029617357.1 or WP_029620760.1 or WP_081858497.1.
- ATP + DCMP <-> ADP + DCDP in the cytosol. Cytidylate kinase (dCMP) (EC 2.7.4.25), encoded by WP_037167847.1.
- DCMP + H2O -> Deoxycytidine + Phosphate in the cytosol. 5'-nucleotidase (dCMP) (EC 3.1.3.89), encoded by WP_037168161.1.
- Deoxycytidine + H+ + H2O -> Deoxyuridine + Ammonium in the cytosol. Deoxycytidine deaminase (EC 3.5.4.5), encoded by WP_037168661.1.
- ATP + Deoxyuridine -> ADP + DUMP + H+ in the cytosol. Deoxyuridine kinase (ATP:Deoxyuridine) (EC 2.7.1.21), encoded by WP_037161956.1.
- DUMP + H2O -> Deoxyuridine + Phosphate in the cytosol. 5'-nucleotidase (dUMP) (EC 3.1.3.89), encoded by WP_037161266.1 or WP_037168161.1.
- DUMP + 5,10-Methylenetetrahydrofolate -> 7,8-Dihydrofolate + DTMP in the cytosol. Thymidylate synthase (EC 2.1.1.45), encoded by WP_037162966.1.
- ATP + DTMP <-> ADP + DTDP in the cytosol. DTMP kinase (EC 2.7.4.9), encoded by WP_037163442.1.
- ATP + DTDP <-> ADP + DTTP in the cytosol. Nucleoside-diphosphate kinase (ATP:dTDP) (EC 2.7.4.6), encoded by WP_029618475.1 or WP_029620144.1.
- DTTP + H2O -> DTMP + H+ + Diphosphate in the cytosol. Nucleoside triphosphate pyrophosphorylase (dttp) (EC 3.6.1.19), encoded by WP_029620760.1.
- DTMP + H2O -> Phosphate + Thymidine in the cytosol. 5'-nucleotidase (dTMP) (EC 3.1.3.89), encoded by WP_037161266.1 or WP_037168161.1.
- ATP + Thymidine -> ADP + DTMP + H+ in the cytosol. Thymidine kinase (ATP:thymidine) (EC 2.7.1.21), encoded by WP_037161956.1.
- ATP + DUMP <-> ADP + DUDP in the cytosol. Uridylate kinase (dUMP) (EC 2.7.4.9), encoded by WP_029620803.1.
- ATP + DUDP <-> ADP + DUTP in the cytosol. Nucleoside-diphosphate kinase (ATP:dUDP) (EC 2.7.4.6), encoded by WP_029618475.1 or WP_029620144.1.
- DUTP + H2O -> DUMP + H+ + Diphosphate in the cytosol. DUTP diphosphatase (EC 3.6.1.23), encoded by WP_037168268.1.
- CDP + H+ + Phosphoenolpyruvate -> CTP + Pyruvate in the cytosol. Pyruvate kinase(4) (EC 2.7.1.40), encoded by WP_081858485.1.
- CDP + Reduced thioredoxin -> DCDP + H2O + Oxidized thioredoxin in the cytosol. Ribonucleoside-diphosphate reductase (CDP) (EC 1.17.4.1), encoded by WP_029617653.1 or WP_037164696.1 or WP_037168180.1.
- 2 GTP -> 2 Diphosphate + Cyclic diguanosine monophosphate in the cytosol. Diguanylate cyclase, encoded by WP_029618619.1 or WP_037161770.1 or WP_037162080.1 or WP_037162084.1 or WP_037163725.1 or WP_037163854.1 or WP_037165310.1 or WP_037165761.1 or WP_037166047.1 or WP_037166587.1 or WP_037166764.1 or WP_037167256.1 or WP_037169538.1 or WP_037190099.1 or WP_051679679.1 or WP_081858414.1 or WP_081858666.1 or WP_081858709.1.
- GTP + H+ + H2O -> Ammonium + XTP in the cytosol. GTP amine hydrolysis (spontaneous), spontaneous (no gene).
- H2O + XTP -> H+ + Diphosphate + Xanthosine 5'-phosphate in the cytosol. Nucleoside triphosphate pyrophosphorylase (xtp) (EC 3.6.1.66), encoded by WP_037168254.1.
- H2O + 5-Phosphoguanylyl(3->5)guanosine -> 2 GMP + H+ in the cytosol. Linear diguanylate phosphodiesterase, no gene assigned.
- ATP + GDP <-> ADP + GTP in the cytosol. Nucleoside-diphosphate kinase (ATP:GDP) (EC 2.7.4.6), encoded by WP_029618475.1 or WP_029620144.1.
- ATP + UDP <-> ADP + UTP in the cytosol. Nucleoside-diphosphate kinase (ATP:UDP) (EC 2.7.4.6), encoded by WP_029618475.1 or WP_029620144.1.
- H2O + UTP -> H+ + Diphosphate + UMP in the cytosol. Nucleoside triphosphate pyrophosphorylase (utp) (EC 3.6.1.8), encoded by WP_029620760.1.
- ATP + H+ + Nicotinate D-ribonucleotide <-> Deamino-NAD+ + Diphosphate in the cytosol. Nicotinate-nucleotide adenylyltransferase (EC 2.7.7.18), encoded by WP_037162690.1.
- CMP + H2O -> Cytidine + Phosphate in the cytosol. 5'-nucleotidase (CMP) (EC 3.1.3.91), encoded by WP_037168161.1.
- Cytidine + H+ + H2O -> Ammonium + Uridine in the cytosol. Cytidine deaminase (EC 3.5.4.5), encoded by WP_037168661.1.
- AMP + H2O -> Adenosine + Phosphate in the cytosol. 5'-nucleotidase (AMP) (EC 3.1.3.5), encoded by WP_037168161.1.
- Adenosine + H+ + H2O -> Inosine + Ammonium in the cytosol. Adenosine deaminase (EC 3.5.4.4), encoded by WP_051777098.1.
- H2O + Inosine -> Hypoxanthine + D-Ribose in the cytosol. Inosine hydrolase (EC 3.2.2.8), encoded by WP_037162413.1 or WP_037168223.1.
- Adenosine + ATP -> ADP + AMP + H+ in the cytosol. Adenosine kinase (EC 2.7.1.74), encoded by WP_029620144.1 or WP_037167819.1.
- GTP + H2O -> GMP + H+ + Diphosphate in the cytosol. Nucleoside triphosphate pyrophosphorylase (gtp) (EC 3.6.1.8), encoded by WP_029617357.1 or WP_029618424.1 or WP_029620760.1.
- ATP + H2O -> AMP + H+ + Diphosphate in the cytosol. Nucleoside triphosphate pyrophosphorylase (atp) (EC 3.6.1.8), encoded by WP_029620760.1.
- H+ + Phosphoenolpyruvate + UDP -> Pyruvate + UTP in the cytosol. Pyruvate kinase(2) (EC 2.7.1.40), encoded by WP_081858485.1.
- GDP + H+ + Phosphoenolpyruvate -> GTP + Pyruvate in the cytosol. Pyruvate kinase(3) (EC 2.7.1.40), encoded by WP_081858485.1.
- ADP + Reduced thioredoxin -> DADP + H2O + Oxidized thioredoxin in the cytosol. Ribonucleoside-diphosphate reductase (ADP) (EC 1.17.4.1), encoded by WP_029617653.1 or WP_037164696.1 or WP_037168180.1.
- ATP + DAMP <-> ADP + DADP in the cytosol. Deoxyadenylate kinase (EC 2.7.4.3), encoded by WP_029620144.1 or WP_037162033.1.
- ATP + DADP <-> ADP + DATP in the cytosol. Nucleoside-diphosphate kinase (ATP:dADP) (EC 2.7.4.6), encoded by WP_029618475.1 or WP_029620144.1.
- DATP + H2O -> DAMP + H+ + Diphosphate in the cytosol. Nucleoside triphosphate pyrophosphorylase (datp) (EC 3.6.1.19), encoded by WP_029620760.1.
- DAMP + H2O -> Deoxyadenosine + Phosphate in the cytosol. 5'-nucleotidase (dAMP) (EC 3.1.3.89), encoded by WP_037168161.1.
- Deoxyadenosine + H+ + H2O -> Deoxyinosine + Ammonium in the cytosol. Deoxyadenosine deaminase (EC 3.5.4.4), encoded by WP_051777098.1.
- GDP + Reduced thioredoxin -> DGDP + H2O + Oxidized thioredoxin in the cytosol. Ribonucleoside-diphosphate reductase (GDP) (EC 1.17.4.1), encoded by WP_029617653.1 or WP_037164696.1 or WP_037168180.1.
- ATP + DGMP <-> ADP + DGDP in the cytosol. Deoxyguanylate kinase (dGMP:ATP) (EC 2.7.4.8), encoded by WP_037167428.1.
- ATP + DGDP <-> ADP + DGTP in the cytosol. Nucleoside-diphosphate kinase (ATP:dGDP) (EC 2.7.4.6), encoded by WP_029618475.1 or WP_029620144.1.
- DGTP + H2O -> DGMP + H+ + Diphosphate in the cytosol. Nucleoside triphosphate pyrophosphorylase (dgtp) (EC 3.6.1.19), encoded by WP_029617357.1 or WP_029618424.1 or WP_029620760.1.
- DGMP + H2O -> Deoxyguanosine + Phosphate in the cytosol. 5'-nucleotidase (dGMP) (EC 3.1.3.89), encoded by WP_037168161.1.
- DGTP + H2O -> Deoxyguanosine + Inorganic triphosphate in the cytosol. Nucleoside triphosphate tripolyhydrolase (EC 3.1.5.1), encoded by WP_037168133.1.
- Reduced thioredoxin + UDP -> DUDP + H2O + Oxidized thioredoxin in the cytosol. Ribonucleoside-diphosphate reductase (UDP) (EC 1.17.4.1), encoded by WP_029617653.1 or WP_037164696.1 or WP_037168180.1.

Genes: WP_037168161.1, WP_051777098.1, WP_037161922.1, WP_037162411.1, WP_029620144.1, WP_037167819.1, WP_029617383.1, WP_037162055.1, WP_029619295.1, WP_037165777.1, WP_037166526.1, WP_037168661.1, WP_037167847.1, WP_037162033.1, WP_037167428.1, WP_029618619.1, WP_037161770.1, WP_037162080.1, WP_037162084.1, WP_037163725.1, WP_037163854.1, WP_037165310.1, WP_037165761.1, WP_037166047.1, WP_037166587.1, WP_037166764.1, WP_037167256.1, WP_037169538.1, WP_037190099.1, WP_051679679.1, WP_081858414.1, WP_081858666.1, WP_081858709.1, WP_037163442.1, WP_037161956.1, WP_037168663.1, WP_037168667.1, WP_037168268.1, WP_037161812.1, WP_037168178.1, WP_037166059.1, WP_037166061.1, WP_037161828.1, WP_037161831.1, WP_037162413.1, WP_037168223.1, WP_029618475.1, WP_037162690.1, WP_037161266.1, WP_029617357.1, WP_029618424.1, WP_029620760.1, WP_037168254.1, WP_081858497.1, WP_037168133.1, WP_037166436.1, WP_037166540.1, WP_081858485.1, WP_029617653.1, WP_037164696.1, WP_037168180.1, WP_037162966.1, WP_029620803.1, WP_037168669.1